One subsystem of AGORA2 Bifidobacterium pullorum LMG 21816, a genome-scale metabolic model of Bifidobacterium pullorum LMG 21816, version 2.01: 4 reactions and 4 genes.

reaction | equation | compartment | EC | gene rule | PMID
Ferroxidase | 4 Fe2+ + 4 H+ + O2 => 4 Fe3+ + 2 H2O | cytosol | 1.16.3.1 | BPULL_RS05750 | -
GTP diphosphokinase | ATP + GTP => AMP + Guanosine 3-diphosphate 5-triphosphate + H+ | cytosol | 2.7.6.5 | BPULL_RS00810 or BPULL_RS00645 | -
Riboflavin Kinase | ATP + Riboflavin => ADP + FMN + H+ | cytosol | 2.7.1.26 | BPULL_RS08155 and BPULL_RS08155 | -
FMN Adenylyltransferase | ATP + FMN + H+ => FAD + Diphosphate | cytosol | 2.7.7.2 | BPULL_RS08155 and BPULL_RS08155 | -

Genes: BPULL_RS05750, BPULL_RS08155, BPULL_RS00810, BPULL_RS00645

Subsystem: Vitamin B2 metabolism